Pathway: Benzoate degradation - Sinorhizobium sp. CCBAU 05631
KEGG pathway sino00362
Organism: Sinorhizobium sp. CCBAU 05631 (Prokaryotes > Bacteria > Alphaproteobacteria > Sinorhizobium)
Derived from the reference map by orthology, which does not show that the pathway is active here.
Class: Metabolism > Xenobiotics biodegradation and metabolism

Catechol ortho-cleavage, catechol => 3-oxoadipate (module M00568, complete in this genome)
1) Catechol => cis,cis-Muconate. Catechol + Oxygen <=> cis,cis-Muconate (R00817, EC 1.13.11.1). Catalysed by catechol 1,2-dioxygenase: SS05631_c27100, SS05631_b63180.
2) cis,cis-Muconate <=> (S)-5-Oxo-2,5-dihydrofuran-2-acetate (R06989, EC 5.5.1.1). Catalysed by muconate cycloisomerase: SS05631_c27120.
3) (S)-5-Oxo-2,5-dihydrofuran-2-acetate <=> 2-Oxo-2,3-dihydrofuran-5-acetate (R06990, EC 5.3.3.4). Catalysed by muconolactone D-isomerase: SS05631_c27110.
4) 2-Oxo-2,3-dihydrofuran-5-acetate => 3-Oxoadipate. 2-Oxo-2,3-dihydrofuran-5-acetate + H2O <=> 3-Oxoadipate (R02991, EC 3.1.1.24). Catalysed by 3-oxoadipate enol-lactonase: SS05631_c27040, SS05631_b53420.

Further reactions
Catechol => 2-Hydroxymuconate semialdehyde. Catechol + Oxygen <=> 2-Hydroxymuconate semialdehyde (R00816, EC 1.13.11.2). Catalysed by catechol 2,3-dioxygenase: SS05631_c07210.
2-Hydroxymuconate <=> gamma-Oxalocrotonate (R03966, EC 5.3.2.6). Catalysed by 4-oxalocrotonate tautomerase: SS05631_b61960, SS05631_c19950, SS05631_b50740.
3-Oxoadipyl-CoA => Succinyl-CoA + Acetyl-CoA. Succinyl-CoA + Acetyl-CoA <=> CoA + 3-Oxoadipyl-CoA (R00829, EC 2.3.1.174). Catalysed by 3-oxoadipyl-CoA thiolase: SS05631_b53280.
3,4-Dihydroxybenzoate => 3-Carboxy-cis,cis-muconate. 3,4-Dihydroxybenzoate + Oxygen <=> 3-Carboxy-cis,cis-muconate (R01631, EC 1.13.11.3). Catalysed by protocatechuate 3,4-dioxygenase, alpha subunit: SS05631_b53450; protocatechuate 3,4-dioxygenase, beta subunit: SS05631_b53440.
3-Carboxy-cis,cis-muconate => 2-Carboxy-2,5-dihydro-5-oxofuran-2-acetate. 2-Carboxy-2,5-dihydro-5-oxofuran-2-acetate <=> 3-Carboxy-cis,cis-muconate (R03307, EC 5.5.1.2). Catalysed by 3-carboxy-cis,cis-muconate cycloisomerase: SS05631_b53460.
2-Carboxy-2,5-dihydro-5-oxofuran-2-acetate <=> 2-Oxo-2,3-dihydrofuran-5-acetate. 2-Carboxy-2,5-dihydro-5-oxofuran-2-acetate <=> 2-Oxo-2,3-dihydrofuran-5-acetate + CO2 (R03470, EC 4.1.1.44). Catalysed by 4-carboxymuconolactone decarboxylase: SS05631_b53430.
4-Hydroxybenzoate <=> 3,4-Dihydroxybenzoate. 4-Hydroxybenzoate + Oxygen + NADPH + H+ <=> 3,4-Dihydroxybenzoate + NADP+ + H2O (R01298, EC 1.14.13.2). Catalysed by p-hydroxybenzoate 3-monooxygenase: SS05631_b59170.
3-Hydroxypimeloyl-CoA => 3-Oxopimeloyl-CoA. 3-Hydroxypimeloyl-CoA + NAD+ <=> 3-Oxopimeloyl-CoA + NADH + H+ (R05305, EC 1.1.1.35). Catalysed by 3-hydroxyacyl-CoA dehydrogenase / enoyl-CoA hydratase / 3-hydroxybutyryl-CoA epimerase: SS05631_c01580; 3-hydroxyacyl-CoA dehydrogenase: SS05631_c26820.
Glutaryl-CoA => Crotonoyl-CoA. Glutaryl-CoA + Electron-transferring flavoprotein <=> Crotonoyl-CoA + Reduced electron-transferring flavoprotein + CO2 (R02488, EC 1.3.8.6). Catalysed by glutaryl-CoA dehydrogenase: SS05631_b58340.
Crotonoyl-CoA => (S)-3-Hydroxybutanoyl-CoA. (S)-3-Hydroxybutanoyl-CoA <=> Crotonoyl-CoA + H2O (R03026, EC 4.2.1.17). Catalysed by enoyl-CoA hydratase: SS05631_c41570; 3-hydroxyacyl-CoA dehydrogenase / enoyl-CoA hydratase / 3-hydroxybutyryl-CoA epimerase: SS05631_c01580.
(S)-3-Hydroxybutanoyl-CoA => Acetoacetyl-CoA. (S)-3-Hydroxybutanoyl-CoA + NADP+ <=> Acetoacetyl-CoA + NADPH + H+ (R01976, EC 1.1.1.157). Catalysed by 3-hydroxybutyryl-CoA dehydrogenase: SS05631_c30560.
Acetoacetyl-CoA => Acetyl-CoA. 2 Acetyl-CoA <=> CoA + Acetoacetyl-CoA (R00238, EC 2.3.1.9). Catalysed by acetyl-CoA C-acetyltransferase: SS05631_c01590, SS05631_c36820, SS05631_a46630, SS05631_c27950, SS05631_c05960.
3-Sulfocatechol => 2-Hydroxymuconate. 3-Sulfocatechol + Oxygen + H2O <=> 2-Hydroxymuconate + Sulfite (R07795, EC 1.13.11.2). Catalysed by catechol 2,3-dioxygenase: SS05631_c07210.
Benzoate => (1R,6S)-1,6-Dihydroxycyclohexa-2,4-diene-1-carboxylate. Benzoate + NADH + H+ + Oxygen <=> (1R,6S)-1,6-Dihydroxycyclohexa-2,4-diene-1-carboxylate + NAD+ (R05621, EC 1.14.12.10). Catalysed by benzoate/toluate 1,2-dioxygenase subunit alpha: SS05631_c27090; benzoate/toluate 1,2-dioxygenase subunit beta: SS05631_c27080; benzoate/toluate 1,2-dioxygenase reductase component: SS05631_c27070.
(1R,6S)-1,6-Dihydroxycyclohexa-2,4-diene-1-carboxylate => Catechol. (1R,6S)-1,6-Dihydroxycyclohexa-2,4-diene-1-carboxylate + NAD+ <=> Catechol + NADH + CO2 + H+ (R00813, EC 1.3.1.25). Catalysed by dihydroxycyclohexadiene carboxylate dehydrogenase: SS05631_c27060.
Benzoate => (1R,6S)-1,6-Dihydroxycyclohexa-2,4-diene-1-carboxylate. Benzoate + NADPH + H+ + Oxygen <=> (1R,6S)-1,6-Dihydroxycyclohexa-2,4-diene-1-carboxylate + NADP+ (R05622, EC 1.14.12.10). Catalysed by benzoate/toluate 1,2-dioxygenase subunit alpha: SS05631_c27090; benzoate/toluate 1,2-dioxygenase subunit beta: SS05631_c27080; benzoate/toluate 1,2-dioxygenase reductase component: SS05631_c27070.

Modules complete in this genome
Benzoate degradation, benzoate => catechol / methylbenzoate => methylcatechol (M00551)
Catechol ortho-cleavage, catechol => 3-oxoadipate (M00568)
